# RNA degradation - Leisingera sp. NJS204
KEGG pathway lej03018
Organism: Leisingera sp. NJS204 (Prokaryotes > Bacteria > Alphaproteobacteria > Leisingera)
Genes are placed on KEGG's reference pathway by orthology. The organism may not use every step.
Class: Genetic Information Processing > Folding, sorting and degradation

The correct processing, quality control and turnover of cellular RNA molecules are critical to many aspects in the expression of genetic information. In eukaryotes, two major pathways of mRNA decay exist and both pathways are initiated by poly(A) shortening of the mRNA. In the 5' to 3' pathway, this is followed by decapping which then permits the 5' to 3' exonucleolytic degradation of transcripts. In the 3' to 5' pathway, the exosome, a large multisubunit complex, plays a key role. The exosome exists in archaeal cells, too. In bacteria, endoribonuclease E, a key enzyme involved in RNA decay and processing, organizes a protein complex called degradosome. RNase E or R interacts with the phosphate-dependent exoribonuclease polynucleotide phosphorylase, DEAD-box helicases, and additional factors in the RNA-degrading complex.

## Genes
- ETW24_16635: RNA pyrophosphohydrolase [K08311; EC 3.6.1.-]
- ETW24_11200: ribonuclease E/G [K08300; EC 3.1.26.12]
- ETW24_11545: phosphopyruvate hydratase [K01689; EC 4.2.1.11]
- pnp (ETW24_00070): polyribonucleotide nucleotidyltransferase [K00962; EC 2.7.7.8]
- ETW24_11560: DEAD/DEAH box helicase [K11927; EC 5.6.2.7]
- rnr (ETW24_20490): ribonuclease R [K12573; EC 3.1.13.1]
- ETW24_00455: DEAD/DEAH box helicase [K05592; EC 5.6.2.7]
- recQ (ETW24_18425): DNA helicase RecQ [K03654; EC 5.6.2.4]
- rho (ETW24_19960): transcription termination factor Rho [K03628]
- ETW24_12675: ribonuclease J [K12574; EC 3.1.-.-]
- dnaK (ETW24_19645): molecular chaperone DnaK [K04043]
- groL (ETW24_06040): chaperonin GroEL [K04077; EC 5.6.1.7]
- ETW24_09220: RNA chaperone Hfq [K03666]
- ppk2 (ETW24_03255): polyphosphate kinase 2 [K22468; EC 2.7.4.34]
- ppk2 (ETW24_09050): polyphosphate kinase 2 [K22468; EC 2.7.4.34]
- ETW24_19815: CCA tRNA nucleotidyltransferase [K00970; EC 2.7.7.19]
